Organism: Sellimonas intestinalis. Proteins placed by automatic annotation (unreviewed entries).

Sub-pathway: dimethylallyl diphosphate from (2E)-4-hydroxy-3-methylbutenyl diphosphate
Step 1 of 1: 4-hydroxy-3-methylbut-2-enyl diphosphate reductase (EC 1.17.7.4). Genes: ispH (DW016_03090, A0A3E3K6M4)
  isopentenyl diphosphate + 2 oxidized [2Fe-2S]-[ferredoxin] + H2O = (2E)-4-hydroxy-3-methylbut-2-enyl diphosphate + 2 reduced [2Fe-2S]-[ferredoxin] + 2 H(+) [RHEA:24488]
  dimethylallyl diphosphate + 2 oxidized [2Fe-2S]-[ferredoxin] + H2O = (2E)-4-hydroxy-3-methylbut-2-enyl diphosphate + 2 reduced [2Fe-2S]-[ferredoxin] + 2 H(+) [RHEA:24825]

Pathway: dimethylallyl diphosphate biosynthesis (isoprenoid biosynthesis) in Sellimonas intestinalis.
